Organism: Cuculus canorus. Proteins placed by automatic annotation (unreviewed entries).

Member: succinate-semialdehyde dehydrogenase (NAD(+)) (EC 1.2.1.24); succinate-semialdehyde dehydrogenase [NAD(P)(+)] (EC 1.2.1.16). Genes: N303_07733 (A0A091G8C5)
  succinate semialdehyde + NAD(+) + H2O = succinate + NADH + 2 H(+) [RHEA:13217]

Pathway: 4-aminobutanoate degradation (amino-acid degradation) in Cuculus canorus.
